Folate transport and metabolism - Streptomyces aquilus
KEGG pathway saqu04981
Organism: Streptomyces aquilus (Prokaryotes > Bacteria > Actinomycetota > Streptomyces)
Projected from a reference pathway through KEGG orthologs, so not all of it need apply to this organism.
Class: Organismal Systems > Digestive system

## Genes
- EJC51_36735: homocysteine S-methyltransferase [K00547; EC 2.1.1.10]
- metH (EJC51_10990): methionine synthase [K00548; EC 2.1.1.13]
- EJC51_07150: serine hydroxymethyltransferase [K00600; EC 2.1.2.1]
- EJC51_29995: glycine hydroxymethyltransferase [K00600; EC 2.1.2.1]
- EJC51_32830: serine hydroxymethyltransferase [K00600; EC 2.1.2.1]
- EJC51_33490: serine hydroxymethyltransferase [K00600; EC 2.1.2.1]
- EJC51_21655: 5-formyltetrahydrofolate cyclo-ligase [K01934; EC 6.3.3.2]
